Urea cycle in Strigamia maritima

Class: Nitrogen metabolism. Proteins placed by automatic annotation (unreviewed entries).

Sub-pathway: (N(omega)-L-arginino)succinate from L-aspartate and L-citrulline
Step 1 of 1: argininosuccinate synthase (EC 6.3.4.5). Genes: SMAR008799 (T1J5A1)
  L-citrulline + L-aspartate + ATP = 2-(N(omega)-L-arginino)succinate + AMP + diphosphate + H(+) [RHEA:10932]
